Vesicle trafficking > exocytic trafficking > Exocyst complex > component SEC15
Elaeis guineensis, MapMan bin assignment (PLAZA 5.0)

Identifier: 22.5.1.7
Parent bin: Vesicle trafficking > exocytic trafficking > Exocyst complex

Genes assigned to this bin (4):
- p5.00_sc00025_p0030
- p5.00_sc00009_p0055
- p5.00_sc00074_p0039
- p5.00_sc00145_p0012
